# Photosynthesis > photophosphorylation > photosystem II > repair and reassembly cycle > protease (FtsH2/8)

Organism: Aegilops tauschii
Source: MapMan bin assignment (PLAZA 5.0)

Genes assigned to this bin (2):
- AET7Gv20482000
- AET7Gv21158700

Identifier: 1.1.1.4.2
Parent bin: Photosynthesis > photophosphorylation > photosystem II > repair and reassembly cycle
